CTP biosynthesis via de novo pathway in Dyadobacter soli

Class: Pyrimidine metabolism. Proteins placed by automatic annotation (unreviewed entries).

Sub-pathway: UDP from UMP (UMPK route)
Step 1 of 1: UMP kinase (EC 2.7.4.22). Genes: pyrH (SAMN04487996_104268, A0A1G7BPK4)
  UMP + ATP = UDP + ADP [RHEA:24400]

Sub-pathway: CTP from UDP
Step 2 of 2: CTP synthase (glutamine hydrolyzing) (EC 6.3.4.2). Genes: pyrG (SAMN04487996_11066, A0A1G7KB07)
  UTP + L-glutamine + ATP + H2O = CTP + L-glutamate + ADP + phosphate + 2 H(+) [RHEA:26426]
  UTP + NH4(+) + ATP = CTP + ADP + phosphate + 2 H(+) [RHEA:16597]
  L-glutamine + H2O = L-glutamate + NH4(+) [RHEA:15889]
